# Lipid metabolism > fatty acid metabolism > endoplasmic reticulum-localized fatty acid elongase (FAE) system > fatty acid elongation complex > condensing enzyme activities > condensing enzyme (ELO)

Organism: Physcomitrium patens
Source: MapMan bin assignment (MapMan store resource 542)

Genes assigned to this bin (4):
- pp3c22_260v3.1
- pp3c16_6370v3.1
- pp3c19_1490v3.1
- pp3c17_7080v3.1

Identifier: 5.1.6.1.1.2
Parent bin: Lipid metabolism > fatty acid metabolism > endoplasmic reticulum-localized fatty acid elongase (FAE) system > fatty acid elongation complex > condensing enzyme activities
